# Vesicle trafficking > endocytic trafficking > Retromer-mediated protein recycling > Retromer complex

Organism: Daucus carota
Source: MapMan bin assignment (PLAZA 5.0)

Vesicle trafficking > endocytic trafficking > Retromer-mediated protein recycling > Retromer complex > component VPS35 (2):
DCAR_011606 DCAR_009497

Vesicle trafficking > endocytic trafficking > Retromer-mediated protein recycling > Retromer complex > component VPS29 (1):
- DCAR_026066

Vesicle trafficking > endocytic trafficking > Retromer-mediated protein recycling > Retromer complex > component VPS26 (1):
- DCAR_020349

Identifier: 22.4.2.1
Parent bin: Vesicle trafficking > endocytic trafficking > Retromer-mediated protein recycling
Child terms with annotated genes: Vesicle trafficking > endocytic trafficking > Retromer-mediated protein recycling > Retromer complex > component VPS35 (2); Vesicle trafficking > endocytic trafficking > Retromer-mediated protein recycling > Retromer complex > component VPS29 (1); Vesicle trafficking > endocytic trafficking > Retromer-mediated protein recycling > Retromer complex > component VPS26 (1)
